EMBL GEMs Azoarcus olearius DQS4: Putative Transporters
Organism: Azoarcus olearius DQS4
4 reactions and 1 gene.
The model file names no subsystems; reactions are grouped by the subsystem or pathway that their identifiers have in BiGG, VMH, KEGG or MetaCyc, so a group may be only a fragment of its pathway.

- Cyanate [extracellular space] + H+ [extracellular space] -> Cyanate [cytosol] + H+ [cytosol]. Cyanate transport via proton symport, no gene assigned.
- 3-hydroxycinnamic acid [extracellular space] + H+ [extracellular space] <-> 3-hydroxycinnamic acid [cytosol] + H+ [cytosol]. 3-hydroxycinnamic acid transport via proton symport, reversible, no gene assigned.
- 3-(3-hydroxy-phenyl)propionate [extracellular space] + H+ [extracellular space] <-> 3-(3-hydroxy-phenyl)propionate [cytosol] + H+ [cytosol]. 3-(3-hydroxyphenyl)propionate transport via proton symport, reversible, no gene assigned.
- H+ [extracellular space] + Phenylpropanoate [extracellular space] <-> H+ [cytosol] + Phenylpropanoate [cytosol]. 3-phenylpropionate transport via proton symport, reversible, encoded by WP_065339908.1.